Flagellar assembly - Clostridium neonatale
KEGG pathway cnn02040
Organism: Clostridium neonatale (Prokaryotes > Bacteria > Clostridia > Clostridium)
The steps and any description are KEGG's general ones. This genome's genes are matched to them by orthology.
Class: Cellular Processes > Cell motility

[Genes]
- flgB (CNEO_3832): flagellar basal-body rod protein FlgB [K02387]
- flgC (CNEO_3831): flagellar basal-body rod protein FlgC [K02388]
- flgD (CNEO_3822): flagellar basal-body rod modification protein FlgD [K02389]
- flgE (CNEO_3820): flagellar hook protein FlgE [K02390]
- CNEO_3802: flagellar basal-body rod protein FlgF [K02391]
- CNEO_3801: flagellar basal-body rod protein FlgG [K02392]
- flgK (CNEO_3875): flagellar hook-associated protein 1 [K02396]
- flgL (CNEO_3874): flagellar hook-associated protein 3 FlgL [K02397]
- flgM (CNEO_3877): negative regulator of flagellin synthesis FlgM [K02398]
- flhA (CNEO_3810): flagellar biosynthesis protein FlhA [K02400]
- sigD (CNEO_3806): RNA polymerase sigma-D factor (sigma-28) [K02405]
- fliC (CNEO_1985): flagellin [K02406]
- fliC (CNEO_2813): flagellin [K02406]
- CNEO_3833: flagellin [K02406]
- fliC (CNEO_3864): flagellin [K02406]
- fliD (CNEO_3866): flagellar hook-associated protein 2 [K02407]
- fliE (CNEO_3830): flagellar hook-basal body complex protein FliE [K02408]
- fliF (CNEO_3829): flagellar M-ring protein FliF [K02409]
- fliG (CNEO_3827): flagellar motor switch protein FliG [K02410]
- fliH (CNEO_3826): flagellar assembly protein FliH [K02411]
- fliI (CNEO_3825): Flagellum-specific ATP synthase [K02412; EC 7.4.2.8]
- fliJ (CNEO_3824): flagellar protein FliJ [K02413]
- fliK (CNEO_3823): flagellar hook-length control protein FliK [K02414]
- fliL (CNEO_3815): flagellar protein FliL [K02415]
- fliM (CNEO_3879): flagellar motor switch protein FliM [K02416]
- fliY (CNEO_3878): flagellar motor switch protein FliN [K02417]
- fliZ (CNEO_3814): flagellar protein FliO/FliZ [K02418]
- fliP (CNEO_3813): flagellar biosynthesis protein FliP [K02419]
- fliQ (CNEO_3812): flagellar biosynthesis protein FliQ [K02420]
- fliS (CNEO_3867): flagellar secretion chaperone FliS [K02422]
- CNEO_3865: flagellar protein FliT [K02423]
- motA (CNEO_0672): chemotaxis protein MotA [K02556]
- CNEO_2487: chemotaxis protein MotA [K02556]
- motA (CNEO_3818): chemotaxis protein MotA [K02556]
- sigA (CNEO_3748): RNA polymerase sigma factor [K03086]
- rpoN (CNEO_1022): RNA polymerase sigma-54 factor [K03092]
- fliR-flhB (CNEO_3811): flagellar biosynthesis protein FliR/FlhB [K13820]
